MapMan bin: Protein biosynthesis > ribosome biogenesis > small ribosomal subunit (SSU) > SSU processome > pre-40S ribosomal subunit nuclear assembly > UtpC module
Species: Fragaria vesca
Database: MapMan bin assignment (PLAZA 5.0)
Identifier: 17.1.3.2.1.4
Parent bin: Protein biosynthesis > ribosome biogenesis > small ribosomal subunit (SSU) > SSU processome > pre-40S ribosomal subunit nuclear assembly
Child terms with annotated genes: Protein biosynthesis > ribosome biogenesis > small ribosomal subunit (SSU) > SSU processome > pre-40S ribosomal subunit nuclear assembly > UtpC module > assembly factor (UTP22) (1); Protein biosynthesis > ribosome biogenesis > small ribosomal subunit (SSU) > SSU processome > pre-40S ribosomal subunit nuclear assembly > UtpC module > assembly factor (RRP7) (1)

Protein biosynthesis > ribosome biogenesis > small ribosomal subunit (SSU) > SSU processome > pre-40S ribosomal subunit nuclear assembly > UtpC module > assembly factor (UTP22) (1):
- FvH4_1g13250

Protein biosynthesis > ribosome biogenesis > small ribosomal subunit (SSU) > SSU processome > pre-40S ribosomal subunit nuclear assembly > UtpC module > assembly factor (RRP7) (1):
- FvH4_6g45790
